Organism: Stutzerimonas zhaodongensis. Proteins placed by automatic annotation (unreviewed entries).

Sub-pathway: glycolate from 2-phosphoglycolate
Step 1 of 1: phosphoglycolate phosphatase (EC 3.1.3.18). Genes: EA797_15795 (A0A3M2HMC0)
  2-phosphoglycolate + H2O = glycolate + phosphate [RHEA:14369]

Pathway: glycolate biosynthesis (organic acid metabolism) in Stutzerimonas zhaodongensis.
